Organism: Formosa sediminum. Proteins placed by automatic annotation (unreviewed entries).

Sub-pathway: 2-hydroxy-3-oxobutyl phosphate from D-ribulose 5-phosphate
Step 1 of 1: 3,4-dihydroxy-2-butanone-4-phosphate synthase (EC 4.1.99.12). Genes: ribB (FNB79_08725, A0A516GVY1)
  D-ribulose 5-phosphate = (2S)-2-hydroxy-3-oxobutyl phosphate + formate + H(+) [RHEA:18457]

Sub-pathway: 5-amino-6-(D-ribitylamino)uracil from GTP
Step 2 of 4: diaminohydroxyphosphoribosylaminopyrimidine deaminase (EC 3.5.4.26); 5-amino-6-(5-phosphoribosylamino)uracil reductase (EC 1.1.1.193). Genes: ribD (FNB79_17085, A0A516GVR8)
  2,5-diamino-6-hydroxy-4-(5-phosphoribosylamino)-pyrimidine + H2O + H(+) = 5-amino-6-(5-phospho-D-ribosylamino)uracil + NH4(+) [RHEA:21868]
  5-amino-6-(5-phospho-D-ribitylamino)uracil + NADP(+) = 5-amino-6-(5-phospho-D-ribosylamino)uracil + NADPH + H(+) [RHEA:17845]

Sub-pathway: riboflavin from 2-hydroxy-3-oxobutyl phosphate and 5-amino-6-(D-ribitylamino)uracil
Step 1 of 2: 6,7-dimethyl-8-ribityllumazine synthase (EC 2.5.1.78). Genes: ribH (FNB79_16165, A0A516GV94)
  (2S)-2-hydroxy-3-oxobutyl phosphate + 5-amino-6-(D-ribitylamino)uracil = 6,7-dimethyl-8-(1-D-ribityl)lumazine + phosphate + 2 H2O + H(+) [RHEA:26152]

Pathway: riboflavin biosynthesis (cofactor biosynthesis) in Formosa sediminum.
